Glycolysis / Gluconeogenesis in Listeria floridensis FSL S10 1187
Subsystem of EMBL GEMs Listeria floridensis FSL S10 1187, a genome-scale metabolic model of Listeria floridensis FSL S10 1187. It holds 16 reactions and 19 genes.
The model file names no subsystems; reactions are grouped by the subsystem or pathway that their identifiers have in BiGG, VMH, KEGG or MetaCyc, so a group may be only a fragment of its pathway.

1. Enolase (ENO), EC 4.2.1.11
   D-Glycerate 2-phosphate ⇌ H2O + Phosphoenolpyruvate  (cytosol)
   Genes: WP_036098419.1

2. Pyruvate kinase (PYK), EC 2.7.1.40
   ADP + H+ + Phosphoenolpyruvate → ATP + Pyruvate  (cytosol)
   Genes: WP_036096428.1

3. L-lactate dehydrogenase (LDH_L), EC 1.1.1.27
   L-Lactate + NAD+ ⇌ H+ + NADH + Pyruvate  (cytosol)
   Genes: WP_036096052.1 or WP_036097874.1

4. Fructose-bisphosphate aldolase (FBA), EC 4.1.2.13
   D-Fructose 1,6-bisphosphate ⇌ Dihydroxyacetone phosphate + Glyceraldehyde 3-phosphate  (cytosol)
   Genes: WP_036096957.1 or WP_036097091.1

5. Triose-phosphate isomerase (TPI), EC 5.3.1.1
   Dihydroxyacetone phosphate ⇌ Glyceraldehyde 3-phosphate  (cytosol)
   Genes: WP_036098421.1

6. Glyceraldehyde-3-phosphate dehydrogenase (GAPD), EC 1.2.1.59
   Glyceraldehyde 3-phosphate + NAD+ + Phosphate ⇌ 3-Phospho-D-glyceroyl phosphate + H+ + NADH  (cytosol)
   Genes: WP_036097721.1

7. Glyceraldehyde-3-phosphate dehydrogenase (NAD(P)+) (phosphorylating) (GAPDi_nadp), EC 1.2.1.59
   3-Phospho-D-glyceroyl phosphate + H+ + NADPH → Glyceraldehyde 3-phosphate + NADP+ + Phosphate  (cytosol)
   Genes: WP_036097762.1

8. Phosphoglycerate kinase (PGK), EC 2.7.2.3
   3-Phospho-D-glycerate + ATP ⇌ 3-Phospho-D-glyceroyl phosphate + ADP  (cytosol)
   Genes: WP_036098422.1

9. Glycine-cleavage complex (GCCc), EC 1.8.1.4
   NAD+ + Dihydrolipolprotein → H+ + NADH + Lipoylprotein  (cytosol)
   Genes: WP_036096784.1

10. Phosphoglycerate mutase (PGM), EC 5.4.2.12
   D-Glycerate 2-phosphate ⇌ 3-Phospho-D-glycerate  (cytosol)
   Genes: WP_036095744.1 or WP_036097806.1 or WP_036098073.1

11. Glucose-6-phosphate phosphatase (G6PP), EC 3.1.3.9
   D-Glucose 6-phosphate + H2O → D-Glucose + Phosphate  (cytosol)
   Genes: WP_036097674.1

12. Hexokinase (D-glucose:ATP) (HEX1), EC 2.7.1.2
   ATP + D-Glucose → ADP + D-Glucose 6-phosphate + H+  (cytosol)
   Genes: WP_036097277.1

13. Glucose-6-phosphate isomerase (PGI), EC 5.3.1.9
   D-Glucose 6-phosphate ⇌ D-Fructose 6-phosphate  (cytosol)
   Genes: WP_036097014.1

14. Glycogen phosphorylase (GLCP)
   Glycogen + Phosphate → D-Glucose 1-phosphate  (cytosol)

15. Glucose-1-phosphate adenylyltransferase (GLGC), EC 2.7.7.27
   ATP + D-Glucose 1-phosphate + H+ → ADPglucose + Diphosphate  (cytosol)
   Genes: WP_051993637.1

16. Glycogen synthase (ADPGlc) (GLCS1), EC 2.4.1.21
   ADPglucose → ADP + Glycogen + H+  (cytosol)
   Genes: WP_036097397.1

Genes: WP_036098419.1, WP_036096957.1, WP_036097091.1, WP_036097674.1, WP_036097721.1, WP_036097762.1, WP_036096784.1, WP_036097397.1, WP_051993637.1, WP_036097277.1, WP_036096052.1, WP_036097874.1, WP_036097014.1, WP_036098422.1, WP_036095744.1, WP_036097806.1, WP_036098073.1, WP_036096428.1, WP_036098421.1